# Purine metabolism - Candidatus Absconditicoccus praedator
KEGG pathway aprd00230
Organism: Candidatus Absconditicoccus praedator (Prokaryotes > Bacteria > Bacteria incertae sedis > Absconditicoccus)
Derived from the reference map by orthology, which does not show that the pathway is active here.
Class: Metabolism > Nucleotide metabolism

Deoxyribonucleotide biosynthesis, ADP/GDP/CDP/UDP => dATP/dGTP/dCTP/dUTP (module M00053, complete in this genome):
Step 1: ADP => dADP. dADP + Thioredoxin disulfide + H2O <=> Thioredoxin + ADP (R02017, EC 1.17.4.1). Catalysed by ribonucleoside-diphosphate reductase alpha chain: HLG78_02300; ribonucleoside-diphosphate reductase beta chain: HLG78_02305.
Step 2: dADP <=> dATP. ATP + dADP <=> ADP + dATP (R01137, EC 2.7.4.6). Catalysed by nucleoside-diphosphate kinase: ndk (HLG78_03725).
Step 3: New starting compound: GDP => dGDP. dGDP + Thioredoxin disulfide + H2O <=> GDP + Thioredoxin (R02019, EC 1.17.4.1). Catalysed by ribonucleoside-diphosphate reductase alpha chain: HLG78_02300; ribonucleoside-diphosphate reductase beta chain: HLG78_02305.
Step 4: dGDP <=> dGTP. ATP + dGDP <=> ADP + dGTP (R01857, EC 2.7.4.6). Catalysed by nucleoside-diphosphate kinase: ndk.
Step 5: New starting compound: CDP => dCDP. dCDP + Thioredoxin disulfide + H2O <=> Thioredoxin + CDP (R02024, EC 1.17.4.1). Catalysed by ribonucleoside-diphosphate reductase alpha chain: HLG78_02300; ribonucleoside-diphosphate reductase beta chain: HLG78_02305.
Step 6: dCDP => dCTP. ATP + dCDP <=> ADP + dCTP (R02326, EC 2.7.4.6). Catalysed by nucleoside-diphosphate kinase: ndk.
Step 7: New starting compound: UDP => dUDP. dUDP + Thioredoxin disulfide + H2O <=> Thioredoxin + UDP (R02018, EC 1.17.4.1). Catalysed by ribonucleoside-diphosphate reductase alpha chain: HLG78_02300; ribonucleoside-diphosphate reductase beta chain: HLG78_02305.
Step 8: dUDP => dUTP. ATP + dUDP <=> ADP + dUTP (R02331, EC 2.7.4.6). Catalysed by nucleoside-diphosphate kinase: ndk.

Adenine ribonucleotide biosynthesis, IMP => ADP,ATP (module M00049, partly present):
Step 1: IMP => N6-(1,2-Dicarboxyethyl)-AMP. Reaction R01135. No gene is listed for this step.
Step 2: N6-(1,2-Dicarboxyethyl)-AMP => AMP. Reaction R01083. No gene is listed for this step.
Step 3: AMP <=> ADP. ATP + AMP <=> 2 ADP (R00127, EC 2.7.4.3). Catalysed by adenylate kinase: HLG78_01785.
Step 4: ADP <=> ATP. ATP + NDP <=> ADP + Nucleoside triphosphate (R00331, EC 2.7.4.6). Catalysed by nucleoside-diphosphate kinase: ndk.

Guanine ribonucleotide biosynthesis, IMP => GDP,GTP (module M00050, partly present):
Step 1: IMP => Xanthosine 5'-phosphate. Reaction R01130. No gene is listed for this step.
Step 2: Xanthosine 5'-phosphate => GMP. Reaction R01230 or R01231. No gene is listed for this step.
Step 3: GMP <=> GDP. ATP + GMP <=> ADP + GDP (R00332, EC 2.7.4.8). Catalysed by guanylate kinase: gmk (HLG78_00920).
Step 4: GDP <=> GTP. ATP + GDP <=> ADP + GTP (R00330, EC 2.7.4.6). Catalysed by nucleoside-diphosphate kinase: ndk.

Further reactions:
Adenosine => Inosine. Adenosine + H2O <=> Inosine + Ammonia (R01560, EC 3.5.4.4). Catalysed by purine-nucleoside/S-methyl-5'-thioadenosine phosphorylase / adenosine deaminase: HLG78_02145.
Inosine <=> Hypoxanthine. Inosine + Orthophosphate <=> Hypoxanthine + alpha-D-Ribose 1-phosphate (R01863, EC 2.4.2.1). Catalysed by purine-nucleoside/S-methyl-5'-thioadenosine phosphorylase / adenosine deaminase: HLG78_02145.
Guanosine <=> Guanine. Guanosine + Orthophosphate <=> Guanine + alpha-D-Ribose 1-phosphate (R02147, EC 2.4.2.1). Catalysed by purine-nucleoside/S-methyl-5'-thioadenosine phosphorylase / adenosine deaminase: HLG78_02145.
dAMP <=> dADP. ATP + dAMP <=> ADP + dADP (R01547, EC 2.7.4.3). Catalysed by adenylate kinase: HLG78_01785.
Adenosine <=> Adenine. Adenosine + Orthophosphate <=> Adenine + alpha-D-Ribose 1-phosphate (R01561, EC 2.4.2.1). Catalysed by purine-nucleoside/S-methyl-5'-thioadenosine phosphorylase / adenosine deaminase: HLG78_02145.
ATP => 3',5'-Cyclic AMP. ATP <=> 3',5'-Cyclic AMP + Diphosphate (R00089, EC 4.6.1.1). Catalysed by adenylate cyclase: HLG78_00030, HLG78_00775.
ATP => dATP. ATP + Formate <=> dATP + CO2 + H2O (R11634, EC 1.1.98.6). Catalysed by ribonucleoside-triphosphate reductase (formate): HLG78_01100.
dGTP => dGMP. dGTP + H2O <=> dGMP + Diphosphate (R01855, EC 3.6.1.-). Catalysed by XTP/dITP diphosphohydrolase: HLG78_02335.
dGMP <=> dGDP. ATP + dGMP <=> ADP + dGDP (R02090, EC 2.7.4.8). Catalysed by guanylate kinase: gmk.
dZMP => dZDP. dZMP + ATP <=> dZDP + ADP (R12852, EC 2.7.4.8). Catalysed by guanylate kinase: gmk.
dZDP => dZTP. dZDP + ATP <=> dZTP + ADP (R12853, EC 2.7.4.6). Catalysed by nucleoside-diphosphate kinase: ndk.
GTP => Guanosine 3'-diphosphate 5'-triphosphate. ATP + GTP <=> AMP + Guanosine 3'-diphosphate 5'-triphosphate (R00429, EC 2.7.6.5). Catalysed by GTP diphosphokinase / guanosine-3',5'-bis(diphosphate) 3'-diphosphatase: HLG78_03745.
Guanosine 3',5'-bis(diphosphate) <=> GDP. Guanosine 3',5'-bis(diphosphate) + H2O <=> GDP + Diphosphate (R00336, EC 3.1.7.2). Catalysed by GTP diphosphokinase / guanosine-3',5'-bis(diphosphate) 3'-diphosphatase: HLG78_03745.
GTP => 3',5'-Cyclic GMP. GTP <=> 3',5'-Cyclic GMP + Diphosphate (R00434, EC 4.6.1.1). Catalysed by adenylate cyclase: HLG78_00030, HLG78_00775.
GTP => dGTP. GTP + Formate <=> dGTP + CO2 + H2O (R11633, EC 1.1.98.6). Catalysed by ribonucleoside-triphosphate reductase (formate): HLG78_01100.
ITP => IDP. ITP + H2O <=> IDP + Orthophosphate (R00719, EC 3.6.1.73). Catalysed by inosine/xanthosine triphosphatase: HLG78_00575.
IDP <=> ITP. ATP + IDP <=> ADP + ITP (R00722, EC 2.7.4.6). Catalysed by nucleoside-diphosphate kinase: ndk.
ITP => IMP. ITP + H2O <=> IMP + Diphosphate (R00720, EC 3.6.1.66). Catalysed by XTP/dITP diphosphohydrolase: HLG78_02335.
XTP => Xanthosine 5'-phosphate. XTP + H2O <=> Xanthosine 5'-phosphate + Diphosphate (R02720, EC 3.6.1.66). Catalysed by XTP/dITP diphosphohydrolase: HLG78_02335.
dIDP <=> dITP. ATP + dIDP <=> ADP + dITP (R03530, EC 2.7.4.6). Catalysed by nucleoside-diphosphate kinase: ndk.
dITP => 2'-Deoxyinosine 5'-phosphate. dITP + H2O <=> 2'-Deoxyinosine 5'-phosphate + Diphosphate (R03531, EC 3.6.1.66). Catalysed by XTP/dITP diphosphohydrolase: HLG78_02335.

Modules complete in this genome:
Deoxyribonucleotide biosynthesis, ADP/GDP/CDP/UDP => dATP/dGTP/dCTP/dUTP (M00053)
